L-lysine biosynthesis via DAP pathway in Pseudomonas kribbensis

Class: Amino-acid biosynthesis. Proteins placed by automatic annotation (unreviewed entries).

Sub-pathway: (S)-tetrahydrodipicolinate from L-aspartate
Step 1 of 4: aspartate kinase (EC 2.7.2.4). Genes: DLD99_21550 (A0A345RUI1)
  L-aspartate + ATP = 4-phospho-L-aspartate + ADP [RHEA:23776]
Step 2 of 4: aspartate-semialdehyde dehydrogenase (EC 1.2.1.11). Genes: asd (DLD99_10310, A0A345RNI2)
  L-aspartate 4-semialdehyde + phosphate + NADP(+) = 4-phospho-L-aspartate + NADPH + H(+) [RHEA:24284]
Step 3 of 4: 4-hydroxy-tetrahydrodipicolinate synthase (EC 4.3.3.7). Genes: dapA (DLD99_06100, A0A345RL91), dapA (DLD99_07600, A0A345RM19)
  L-aspartate 4-semialdehyde + pyruvate = (2S,4S)-4-hydroxy-2,3,4,5-tetrahydrodipicolinate + H2O + H(+) [RHEA:34171]
Step 4 of 4: 4-hydroxy-tetrahydrodipicolinate reductase (EC 1.17.1.8). Genes: dapB (DLD99_04185, A0A345RK79)
  (S)-2,3,4,5-tetrahydrodipicolinate + NADP(+) + H2O = (2S,4S)-4-hydroxy-2,3,4,5-tetrahydrodipicolinate + NADPH + H(+) [RHEA:35331]
  (S)-2,3,4,5-tetrahydrodipicolinate + NAD(+) + H2O = (2S,4S)-4-hydroxy-2,3,4,5-tetrahydrodipicolinate + NADH + H(+) [RHEA:35323]

Sub-pathway: LL-2,6-diaminopimelate from (S)-tetrahydrodipicolinate (succinylase route)
Step 1 of 3: 2,3,4,5-tetrahydropyridine-2,6-dicarboxylate N-succinyltransferase (EC 2.3.1.117). Genes: dapD (DLD99_05860, A0A345RL50)
  (S)-2,3,4,5-tetrahydrodipicolinate + succinyl-CoA + H2O = (S)-2-succinylamino-6-oxoheptanedioate + CoA [RHEA:17325]
Step 3 of 3: succinyl-diaminopimelate desuccinylase (EC 3.5.1.18). Genes: dapE (DLD99_05835, A0A345RL45)
  N-succinyl-(2S,6S)-2,6-diaminopimelate + H2O = (2S,6S)-2,6-diaminopimelate + succinate [RHEA:22608]

Sub-pathway: DL-2,6-diaminopimelate from LL-2,6-diaminopimelate
Step 1 of 1: diaminopimelate epimerase (EC 5.1.1.7). Genes: dapF (DLD99_27950, A0A345RXY7)
  (2S,6S)-2,6-diaminopimelate = meso-2,6-diaminopimelate [RHEA:15393]

Sub-pathway: L-lysine from DL-2,6-diaminopimelate
Step 1 of 1: diaminopimelate decarboxylase (EC 4.1.1.20). Genes: lysA (DLD99_27945, A0A345RXY6)
  meso-2,6-diaminopimelate + H(+) = L-lysine + CO2 [RHEA:15101]
